A KEGG organism pathway
Organism: Alteromonas algae (Prokaryotes > Bacteria > other Gammaproteobacteria > Alteromonas)
Genes are placed on KEGG's reference pathway by orthology. The organism may not use every step.
Only part of this genome's gene assignments is listed here.

## Reaction sequence 1 (genes listed for only part of it)
1. alpha-D-Glucose => alpha-D-Glucose 6-phosphate. ATP + alpha-D-Glucose <=> ADP + alpha-D-Glucose 6-phosphate (R01786, EC 2.7.1.2). Catalysed by glucokinase: glk (ACOJRU_10495).
2. alpha-D-Glucose 6-phosphate <=> D-Fructose 6-phosphate (R13199, EC 5.3.1.9). Catalysed by glucose-6-phosphate isomerase: pgi (ACOJRU_13485).
3. D-Fructose 6-phosphate => D-Fructose 1,6-bisphosphate. Reaction R00756 or R05805.
4. D-Fructose 1,6-bisphosphate <=> Glycerone phosphate + D-Glyceraldehyde 3-phosphate (R01068, EC 4.1.2.13). Catalysed by fructose-bisphosphate aldolase, class II: fbaA (ACOJRU_04035).
5. Glycerone phosphate <=> D-Glyceraldehyde 3-phosphate. D-Glyceraldehyde 3-phosphate <=> Glycerone phosphate (R01015, EC 5.3.1.1). Catalysed by triosephosphate isomerase (TIM): tpiA (ACOJRU_09800).
6. D-Glyceraldehyde 3-phosphate <=> 3-Phospho-D-glyceroyl phosphate. Reaction R01061 or R01063.
7. 3-Phospho-D-glyceroyl phosphate <=> 3-Phospho-D-glycerate. ATP + 3-Phospho-D-glycerate <=> ADP + 3-Phospho-D-glyceroyl phosphate (R01512, EC 2.7.2.3). Catalysed by phosphoglycerate kinase: ACOJRU_03585.
8. 3-Phospho-D-glycerate <=> 2-Phospho-D-glycerate. 2-Phospho-D-glycerate <=> 3-Phospho-D-glycerate (R01518, EC 5.4.2.11). Catalysed by 2,3-bisphosphoglycerate-dependent phosphoglycerate mutase: gpmA (ACOJRU_01610).
9. 2-Phospho-D-glycerate <=> Phosphoenolpyruvate. 2-Phospho-D-glycerate <=> Phosphoenolpyruvate + H2O (R00658, EC 4.2.1.11). Catalysed by enolase 1/2/3: eno (ACOJRU_04070).
10. Phosphoenolpyruvate => Pyruvate. ATP + Pyruvate <=> ADP + Phosphoenolpyruvate (R00200, EC 2.7.1.40). Catalysed by pyruvate kinase: pyk (ACOJRU_10520).

## Reaction sequence 2
1. Pyruvate + Thiamin diphosphate => 2-(alpha-Hydroxyethyl)thiamine diphosphate. Pyruvate + Thiamin diphosphate <=> 2-(alpha-Hydroxyethyl)thiamine diphosphate + CO2 (R00014, EC 1.2.4.1). Catalysed by pyruvate dehydrogenase E1 component: aceE (ACOJRU_13135).
2. 2-(alpha-Hydroxyethyl)thiamine diphosphate + Enzyme N6-(lipoyl)lysine <=> [Dihydrolipoyllysine-residue acetyltransferase] S-acetyldihydrolipoyllysine + Thiamin diphosphate (R03270, EC 1.2.4.1). Catalysed by pyruvate dehydrogenase E1 component: aceE.
3. [Dihydrolipoyllysine-residue acetyltransferase] S-acetyldihydrolipoyllysine <=> Acetyl-CoA + Enzyme N6-(dihydrolipoyl)lysine. Acetyl-CoA + Enzyme N6-(dihydrolipoyl)lysine <=> CoA + [Dihydrolipoyllysine-residue acetyltransferase] S-acetyldihydrolipoyllysine (R02569, EC 2.3.1.12). Catalysed by pyruvate dehydrogenase E2 component (dihydrolipoyllysine-residue acetyltransferase): aceF (ACOJRU_13130).
* Alternative to steps 1-3: Pyruvate => Acetyl-CoA. Pyruvate + CoA + NAD+ <=> Acetyl-CoA + CO2 + NADH + H+ (R00209, EC 1.2.1.104). Catalysed by pyruvate dehydrogenase E1 component: aceE; dihydrolipoyl dehydrogenase: lpdA (ACOJRU_13125); pyruvate dehydrogenase E2 component (dihydrolipoyllysine-residue acetyltransferase): aceF.
4. Enzyme N6-(dihydrolipoyl)lysine <=> Enzyme N6-(lipoyl)lysine. Enzyme N6-(dihydrolipoyl)lysine + NAD+ <=> Enzyme N6-(lipoyl)lysine + NADH + H+ (R07618, EC 1.8.1.4). Catalysed by dihydrolipoyl dehydrogenase: lpdA.

## Further reactions
* beta-D-Glucose => beta-D-Glucose 6-phosphate. ATP + beta-D-Glucose <=> ADP + beta-D-Glucose 6-phosphate (R01600, EC 2.7.1.2). Catalysed by glucokinase: glk.
* alpha-D-Glucose 6-phosphate <=> beta-D-Glucose 6-phosphate (R02739, EC 5.3.1.9). Catalysed by glucose-6-phosphate isomerase: pgi.
* alpha-D-Glucose 6-phosphate <=> beta-D-Fructose 6-phosphate (R02740, EC 5.3.1.9). Catalysed by glucose-6-phosphate isomerase: pgi.
* Acetate => Acetyl-CoA. ATP + Acetate + CoA <=> AMP + Diphosphate + Acetyl-CoA (R00235, EC 6.2.1.1). Catalysed by acetyl-CoA synthetase: acs (ACOJRU_14900).
* Ethanol <=> Acetaldehyde. Ethanol + NADP+ <=> Acetaldehyde + NADPH + H+ (R00746, EC 1.1.1.2). Catalysed by alcohol/geraniol dehydrogenase (NADP+): ahr (ACOJRU_06770).
* D-Glucose 1-phosphate <=> alpha-D-Glucose 6-phosphate (R00959, EC 5.4.2.2). Catalysed by phosphoglucomutase: pgm (ACOJRU_06885).

Name of this pathway: Glycolysis / Gluconeogenesis - Alteromonas algae
KEGG pathway aale00010
Class: Metabolism > Carbohydrate metabolism

Glycolysis is the process of converting glucose into pyruvate and generating small amounts of ATP (energy) and NADH (reducing power). It is a central pathway that produces important precursor metabolites: six-carbon compounds of glucose-6P and fructose-6P and three-carbon compounds of glycerone-P, glyceraldehyde-3P, glycerate-3P, phosphoenolpyruvate, and pyruvate. Acetyl-CoA, another important precursor metabolite, is produced by oxidative decarboxylation of pyruvate. When the enzyme genes of this pathway are examined in completely sequenced genomes, the reaction steps of three-carbon compounds from glycerone-P to pyruvate form a conserved core module, which is found in almost all organisms and which sometimes contains operon structures in bacterial genomes. Gluconeogenesis is a synthesis pathway of glucose from noncarbohydrate precursors. It is essentially a reversal of glycolysis with minor variations of alternative paths.

## Modules complete in this genome
* Glycolysis, core module involving three-carbon compounds (M00002)
* Gluconeogenesis, oxaloacetate => fructose-6P (M00003)
* Glycolysis (Embden-Meyerhof pathway), glucose => pyruvate (M00001)
* Pyruvate oxidation, pyruvate => acetyl-CoA (M00307)
